Organism: Gordonia phthalatica. Proteins placed by automatic annotation (unreviewed entries).

Sub-pathway: L-leucine from 3-methyl-2-oxobutanoate
Step 1 of 4: 2-isopropylmalate synthase (EC 2.3.3.13). Genes: leuA (ACH46_01850, A0A0N9N099)
  3-methyl-2-oxobutanoate + acetyl-CoA + H2O = (2S)-2-isopropylmalate + CoA + H(+) [RHEA:21524]
Step 2 of 4: 3-isopropylmalate dehydratase (EC 4.2.1.33). Genes: leuC (ACH46_14060, A0A0N9N3P3), leuD (ACH46_14055, A0A0N9NIM6)
  (2R,3S)-3-isopropylmalate = (2S)-2-isopropylmalate [RHEA:32287]
Step 3 of 4: 3-isopropylmalate dehydrogenase (EC 1.1.1.85). Genes: leuB (ACH46_14125, A0A0N9NLF2)
  (2R,3S)-3-isopropylmalate + NAD(+) = 4-methyl-2-oxopentanoate + CO2 + NADH [RHEA:32271]
Step 4 of 4: branched-chain-amino-acid transaminase (EC 2.6.1.42). Genes: ACH46_12755 (A0A0N9MQM6)
  L-leucine + 2-oxoglutarate = 4-methyl-2-oxopentanoate + L-glutamate [RHEA:18321]
  L-isoleucine + 2-oxoglutarate = (S)-3-methyl-2-oxopentanoate + L-glutamate [RHEA:24801]
  L-valine + 2-oxoglutarate = 3-methyl-2-oxobutanoate + L-glutamate [RHEA:24813]

Pathway: L-leucine biosynthesis (amino-acid biosynthesis) in Gordonia phthalatica.
